EMBL GEMs Loktanella rosea DSM 29591: Murein Recycling
Organism: Loktanella rosea DSM 29591
28 reactions and 22 genes.
The model file names no subsystems; reactions are grouped by the subsystem or pathway that their identifiers have in BiGG, VMH, KEGG or MetaCyc, so a group may be only a fragment of its pathway.

1. Murein D,D-endopeptidase (murein5px4p) (periplasm) (MDDEP3pp)
   H2O + Two disacharide linked murein units, pentapeptide crosslinked tetrapeptide (A2pm->D-ala) (middle of chain) => Two linked disacharide pentapeptide and tetrapeptide murein units (uncrosslinked, middle of chain)  (periplasm)
   Genes: WP_076659388.1 or WP_076660624.1

2. Murein D,D-endopeptidase (murein4px4px4p) (periplasm) (MDDEP4pp)
   H2O + Three disacharide linked murein units (tetrapeptide crosslinked tetrapeptide (A2pm->D-ala) & tetrapeptide corsslinked tetrapeptide (A2pm->D-ala)) (middle of chain) => Three disacharide linked murein units (tetrapeptide crosslinked tetrapeptide (A2pm->D-ala), one uncrosslinked tetrapaptide) (middle of chain)  (periplasm)
   Genes: WP_076659388.1 or WP_076660624.1

3. Murein lytic transglycosylase (murein4px4p4p) (periplasm) (MLTGY4pp)
   Three disacharide linked murein units (tetrapeptide crosslinked tetrapeptide (A2pm->D-ala), one uncrosslinked tetrapaptide) (middle of chain) => N-Acetyl-D-glucosamine(anhydrous)N-Acetylmuramyl-tetrapeptide + Two disacharide linked murein units, tetrapeptide corsslinked tetrapeptide (A2pm->D-ala) (middle of chain)  (periplasm)
   Genes: WP_076660665.1 or WP_076660832.1 or WP_076661060.1

4. N-Acetyl-D-glucosamine(anhydrous)N-Acetylmuramyl-tetrapeptide amidase (periplasm) (AGM4PApp)
   N-Acetyl-D-glucosamine(anhydrous)N-Acetylmuramyl-tetrapeptide + H2O => L-alanine-D-glutamate-meso-2,6-diaminoheptanedioate-D-alanine + N-Acetyl-D-glucosamine(anhydrous)N-Acetylmuramic acid  (periplasm)
   Genes: WP_076658172.1

5. Tetrapeptide (LalaDgluMdapDala) transport via ABC system (periplasm) (4PEPTabcpp)
   ATP [cytosol] + H2O [cytosol] + L-alanine-D-glutamate-meso-2,6-diaminoheptanedioate-D-alanine [periplasm] => L-alanine-D-glutamate-meso-2,6-diaminoheptanedioate-D-alanine [cytosol] + ADP [cytosol] + H+ [cytosol] + Phosphate [cytosol]
   Genes: WP_055294876.1 and WP_076659961.1 and WP_076659964.1 and WP_076659966.1 and WP_076660644.1

6. Tetrapeptide L,D-carboxypeptidase (4PCP)
   L-alanine-D-glutamate-meso-2,6-diaminoheptanedioate-D-alanine + H2O => L-alanine-D-glutamate-meso-2,6-diaminoheptanedioate + D-Alanine  (cytosol)

7. L-alanyl-gamma-D-glutamyl-meso-diaminopimelate hydrolase (LADGMDH)
   L-alanine-D-glutamate-meso-2,6-diaminoheptanedioate + H2O => Meso-2,6-Diaminoheptanedioate + L-alanine-D-glutamate  (cytosol)

8. L-alanyl-gamma-glutamate epimerase (ALAGLUE), EC 5.1.1.20
   L-alanine-D-glutamate <=> L-alanine-L-glutamate  (cytosol)
   Genes: WP_076659592.1

9. L-alanyl-gamma-L-glutamate peptidase (LALGP), EC 3.4.13.18
   L-alanine-L-glutamate + H2O => L-Alanine + L-Glutamate  (cytosol)

10. GlcNAc-anhMurNAc transport in via proton symport (periplasm) (AGMt2pp)
   N-Acetyl-D-glucosamine(anhydrous)N-Acetylmuramic acid [periplasm] + H+ [periplasm] => N-Acetyl-D-glucosamine(anhydrous)N-Acetylmuramic acid [cytosol] + H+ [cytosol]
   Genes: WP_076658323.1

11. N-Acetyl-D-glucosamine(anhydrous)N-Acetylmuramyl beta -1,4-N-acetylglucosaminidase (AGMH)
   N-Acetyl-D-glucosamine(anhydrous)N-Acetylmuramic acid + H2O => N-Acetyl-D-glucosamine + 1,6-anhydrous-N-Acetylmuramate  (cytosol)
   Genes: WP_076659798.1

12. N-acetylglucosamine kinase (ACGAMK), EC 2.7.1.59
   N-Acetyl-D-glucosamine + ATP => N-Acetyl-D-glucosamine 6-phosphate + ADP + H+  (cytosol)
   Genes: WP_076659228.1

13. 1,6-anhydrous-N-Acetylmuramate kinase (ANHMK)
   1,6-anhydrous-N-Acetylmuramate + ATP + H2O => N-acetylmuramate 6-phosphate + ADP + H+  (cytosol)
   Genes: WP_076658251.1

14. GlcNAc-anhMurNAc tetrapeptide transport in via proton symport (periplasm) (AGM4Pt2pp)
   N-Acetyl-D-glucosamine(anhydrous)N-Acetylmuramyl-tetrapeptide [periplasm] + H+ [periplasm] => N-Acetyl-D-glucosamine(anhydrous)N-Acetylmuramyl-tetrapeptide [cytosol] + H+ [cytosol]
   Genes: WP_076658323.1

15. N-Acetyl-D-glucosamine(anhydrous)N-Acetylmuramyl-tetrapeptide amidase (AGM4PA)
   N-Acetyl-D-glucosamine(anhydrous)N-Acetylmuramyl-tetrapeptide + H2O => L-alanine-D-glutamate-meso-2,6-diaminoheptanedioate-D-alanine + N-Acetyl-D-glucosamine(anhydrous)N-Acetylmuramic acid  (cytosol)
   Genes: WP_076659859.1

16. N-Acetyl-D-glucosamine(anhydrous)N-Acetylmuramyl-tetrapeptide beta -1,4-N-acetylglucosaminidase (AGM4PH)
   N-Acetyl-D-glucosamine(anhydrous)N-Acetylmuramyl-tetrapeptide + H2O => N-Acetyl-D-glucosamine + 1,6-anhydrous-N-Acetylmuramyl-tetrapeptide  (cytosol)
   Genes: WP_076659798.1

17. Anhydrous-N-Acetylmuramyl-tetrapeptide amidase (AM4PA)
   1,6-anhydrous-N-Acetylmuramyl-tetrapeptide + H2O => L-alanine-D-glutamate-meso-2,6-diaminoheptanedioate-D-alanine + 1,6-anhydrous-N-Acetylmuramate  (cytosol)
   Genes: WP_076659859.1

18. Murein D,D-endopeptidase (murein4px4p) (periplasm) (MDDEP1pp)
   H2O + Two disacharide linked murein units, tetrapeptide corsslinked tetrapeptide (A2pm->D-ala) (middle of chain) => Two linked disacharide tetrapeptide murein units (uncrosslinked, middle of chain)  (periplasm)
   Genes: WP_076659388.1 or WP_076660624.1

19. Murein lytic transglycosylase (murein4p4p) (periplasm) (MLTGY1pp)
   Two linked disacharide tetrapeptide murein units (uncrosslinked, middle of chain) => 2 N-Acetyl-D-glucosamine(anhydrous)N-Acetylmuramyl-tetrapeptide  (periplasm)
   Genes: WP_076660665.1 or WP_076660832.1 or WP_076661060.1

20. Murein L,D-endopeptidase (murein5px3p) (periplasm) (MLDEP2pp)
   H2O + Two disacharide linked murein units, pentapeptide corsslinked tripeptide (A2pm->A2pm) (middle of chain) => Two linked disacharide pentapeptide and tripeptide murein units (uncrosslinked, middle of chain)  (periplasm)
   Genes: WP_055292526.1 or WP_076659672.1 or WP_076660077.1 or WP_076660080.1 or WP_076661188.1

21. Murein lytic transglycosylase (murein4p3p) (periplasm) (MLTGY2pp)
   Two linked disacharide tetrapeptide and tripeptide murein units (uncrosslinked, middle of chain) => N-Acetyl-D-glucosamine(anhydrous)N-Acetylmuramyl-tripeptide + N-Acetyl-D-glucosamine(anhydrous)N-Acetylmuramyl-tetrapeptide  (periplasm)
   Genes: WP_076660665.1 or WP_076660832.1 or WP_076661060.1

22. N-Acetyl-D-glucosamine(anhydrous)N-Acetylmuramyl-tripeptide amidase (periplasm) (AGM3PApp)
   N-Acetyl-D-glucosamine(anhydrous)N-Acetylmuramyl-tripeptide + H2O => L-alanine-D-glutamate-meso-2,6-diaminoheptanedioate + N-Acetyl-D-glucosamine(anhydrous)N-Acetylmuramic acid  (periplasm)
   Genes: WP_076658172.1

23. Tripeptide (LalaDgluMdap) transport via ABC system (periplasm) (3PEPTabcpp)
   ATP [cytosol] + H2O [cytosol] + L-alanine-D-glutamate-meso-2,6-diaminoheptanedioate [periplasm] => L-alanine-D-glutamate-meso-2,6-diaminoheptanedioate [cytosol] + ADP [cytosol] + H+ [cytosol] + Phosphate [cytosol]
   Genes: WP_055294876.1 and WP_076659961.1 and WP_076659964.1 and WP_076659966.1 and WP_076660644.1

24. GlcNAc-anhMurNAc tripeptide transport in via proton symport (periplasm) (AGM3Pt2pp)
   N-Acetyl-D-glucosamine(anhydrous)N-Acetylmuramyl-tripeptide [periplasm] + H+ [periplasm] => N-Acetyl-D-glucosamine(anhydrous)N-Acetylmuramyl-tripeptide [cytosol] + H+ [cytosol]
   Genes: WP_076658323.1

25. N-Acetyl-D-glucosamine(anhydrous)N-Acetylmuramyl-tripeptide amidase (AGM3PA)
   N-Acetyl-D-glucosamine(anhydrous)N-Acetylmuramyl-tripeptide + H2O => L-alanine-D-glutamate-meso-2,6-diaminoheptanedioate + N-Acetyl-D-glucosamine(anhydrous)N-Acetylmuramic acid  (cytosol)
   Genes: WP_076659859.1

26. N-Acetyl-D-glucosamine(anhydrous)N-Acetylmuramyl-tripeptide beta -1,4-N-acetylglucosaminidase (AGM3PH)
   N-Acetyl-D-glucosamine(anhydrous)N-Acetylmuramyl-tripeptide + H2O => N-Acetyl-D-glucosamine + 1,6-anhydrous-N-Acetylmuramyl-tripeptide  (cytosol)
   Genes: WP_076659798.1

27. Anhydrous-N-Acetylmuramyl-tripeptide amidase (AM3PA)
   1,6-anhydrous-N-Acetylmuramyl-tripeptide + H2O => L-alanine-D-glutamate-meso-2,6-diaminoheptanedioate + 1,6-anhydrous-N-Acetylmuramate  (cytosol)
   Genes: WP_076659859.1

28. Murein lytic transglycosylase (murein3p3p) (periplasm) (MLTGY3pp)
   Two linked disacharide tripeptide murein units (uncrosslinked, middle of chain) => 2 N-Acetyl-D-glucosamine(anhydrous)N-Acetylmuramyl-tripeptide  (periplasm)
   Genes: WP_076660665.1 or WP_076660832.1 or WP_076661060.1

Genes: WP_055294876.1, WP_076659961.1, WP_076659964.1, WP_076659966.1, WP_076660644.1, WP_076659228.1, WP_076659859.1, WP_076658172.1, WP_076659798.1, WP_076658323.1, WP_076659592.1, WP_076658251.1, WP_076659388.1, WP_076660624.1, WP_055292526.1, WP_076659672.1, WP_076660077.1, WP_076660080.1, WP_076661188.1, WP_076660665.1, WP_076660832.1, WP_076661060.1